# Folate biosynthesis - Drepanopeziza brunnea
KEGG pathway mbe00790
Organism: Drepanopeziza brunnea (Eukaryotes > Fungi > Ascomycetes > Leotiomycetes)
Genes are placed on KEGG's reference pathway by orthology. The organism may not use every step.
Class: Metabolism > Metabolism of cofactors and vitamins

Tetrahydrofolate biosynthesis, GTP => THF (module M00126, partly present)
1) GTP => Formamidopyrimidine nucleoside triphosphate. GTP + H2O <=> Formamidopyrimidine nucleoside triphosphate (R00428, EC 3.5.4.16). Catalysed by GTP cyclohydrolase IA: MBM_02709, MBM_02724.
2) Formamidopyrimidine nucleoside triphosphate => 2,5-Diaminopyrimidine nucleoside triphosphate. Formamidopyrimidine nucleoside triphosphate + H2O <=> 2,5-Diaminopyrimidine nucleoside triphosphate + Formate (R05046, EC 3.5.4.16). Catalysed by GTP cyclohydrolase IA: MBM_02709, MBM_02724.
3) 2,5-Diaminopyrimidine nucleoside triphosphate <=> 2,5-Diamino-6-(5'-triphosphoryl-3',4'-trihydroxy-2'-oxopentyl)-amino-4-oxopyrimidine (R05048, EC 3.5.4.16). Catalysed by GTP cyclohydrolase IA: MBM_02709, MBM_02724.
4) 2,5-Diamino-6-(5'-triphosphoryl-3',4'-trihydroxy-2'-oxopentyl)-amino-4-oxopyrimidine => 7,8-Dihydroneopterin 3'-triphosphate. 7,8-Dihydroneopterin 3'-triphosphate + H2O <=> 2,5-Diamino-6-(5'-triphosphoryl-3',4'-trihydroxy-2'-oxopentyl)-amino-4-oxopyrimidine (R04639, EC 3.5.4.16). Catalysed by GTP cyclohydrolase IA: MBM_02709, MBM_02724.
5) 7,8-Dihydroneopterin 3'-triphosphate => Dihydroneopterin phosphate. Reaction R04638. No gene is listed for this step.
6) Dihydroneopterin phosphate => 7,8-Dihydroneopterin. Reaction R04621. No gene is listed for this step.
- Alternative to steps 5-6: 7,8-Dihydroneopterin 3'-triphosphate => 7,8-Dihydroneopterin. 7,8-Dihydroneopterin 3'-triphosphate + 3 H2O <=> 7,8-Dihydroneopterin + 3 Orthophosphate (R04620, EC 3.1.3.1). Catalysed by alkaline phosphatase: MBM_01941, MBM_08920; alkaline phosphatase D: MBM_08511.
7) 7,8-Dihydroneopterin => 6-(Hydroxymethyl)-7,8-dihydropterin. Reaction R03504. No gene is listed for this step.
8) 6-(Hydroxymethyl)-7,8-dihydropterin => 6-Hydroxymethyl-7,8-dihydropterin diphosphate. ATP + 6-(Hydroxymethyl)-7,8-dihydropterin <=> AMP + 6-Hydroxymethyl-7,8-dihydropterin diphosphate (R03503, EC 2.7.6.3). Catalysed by 2-amino-4-hydroxy-6-hydroxymethyldihydropteridine diphosphokinase / dihydropteroate synthase: MBM_06552.
9) From the product of step 7: 6-(Hydroxymethyl)-7,8-dihydropterin => Dihydropteroate. 6-(Hydroxymethyl)-7,8-dihydropterin + 4-Aminobenzoate <=> Dihydropteroate + H2O (R03066, EC 2.5.1.15). Catalysed by 2-amino-4-hydroxy-6-hydroxymethyldihydropteridine diphosphokinase / dihydropteroate synthase: MBM_06552.
10) From the product of step 8: 6-Hydroxymethyl-7,8-dihydropterin diphosphate => Dihydropteroate. 6-Hydroxymethyl-7,8-dihydropterin diphosphate + 4-Aminobenzoate <=> Diphosphate + Dihydropteroate (R03067, EC 2.5.1.15). Catalysed by 2-amino-4-hydroxy-6-hydroxymethyldihydropteridine diphosphokinase / dihydropteroate synthase: MBM_06552.
11) Dihydropteroate => Dihydrofolate. ATP + Dihydropteroate + L-Glutamate <=> ADP + Orthophosphate + Dihydrofolate (R02237, EC 6.3.2.12, 6.3.2.17). Catalysed by folylpolyglutamate synthase: MBM_00937, MBM_04246; dihydrofolate synthase: MBM_05109.
12) Dihydrofolate <=> Tetrahydrofolate. Tetrahydrofolate + NAD+ <=> Dihydrofolate + NADH + H+ (R00936, EC 1.5.1.3). Catalysed by dihydrofolate reductase: MBM_00385. Alternatively: Tetrahydrofolate + NADP+ <=> Dihydrofolate + NADPH + H+ (R00939, EC 1.5.1.3). Catalysed by dihydrofolate reductase: MBM_00385.

Molybdenum cofactor biosynthesis, GTP => molybdenum cofactor (module M00880, partly present)
1) GTP => (8S)-3',8-Cyclo-7,8-dihydroguanosine 5'-triphosphate. GTP + S-Adenosyl-L-methionine + Reduced acceptor <=> (8S)-3',8-Cyclo-7,8-dihydroguanosine 5'-triphosphate + 5'-Deoxyadenosine + L-Methionine + Acceptor (R09394, EC 4.1.99.22). Catalysed by GTP 3',8-cyclase: MBM_00985.
2) (8S)-3',8-Cyclo-7,8-dihydroguanosine 5'-triphosphate => Precursor Z. Reaction R11372. No gene is listed for this step.
3) Precursor Z => Molybdopterin. Precursor Z + 2 Thiocarboxy-[sulfur-carrier protein] <=> Molybdopterin + 2 Sulfur-carrier protein (R09395, EC 2.8.1.12). Catalysed by molybdopterin synthase catalytic subunit: MBM_06312.
4) Molybdopterin => Adenylated molybdopterin. ATP + Molybdopterin <=> Diphosphate + Adenylated molybdopterin (R09726, EC 2.7.7.75). Catalysed by gephyrin: MBM_02001.
5) Adenylated molybdopterin => Molybdoenzyme molybdenum cofactor. Adenylated molybdopterin + Molybdate <=> Molybdoenzyme molybdenum cofactor + AMP + H2O (R09735, EC 2.10.1.1). Catalysed by gephyrin: MBM_02001.

Further reactions
- GTP => 2,5-Diamino-6-(5-phospho-D-ribosylamino)pyrimidin-4(3H)-one. GTP + 4 H2O <=> Formate + 2,5-Diamino-6-(5-phospho-D-ribosylamino)pyrimidin-4(3H)-one + 2 Orthophosphate (R00425, EC 3.5.4.25). Catalysed by GTP cyclohydrolase II: MBM_05375.
- Dihydrofolate <=> Folate. Dihydrofolate + NAD+ <=> Folate + NADH + H+ (R02235, EC 1.5.1.3). Catalysed by dihydrofolate reductase: MBM_00385.
- Folate => Tetrahydrofolate. Tetrahydrofolate + 2 NAD+ <=> Folate + 2 NADH + 2 H+ (R00937, EC 1.5.1.3). Catalysed by dihydrofolate reductase: MBM_00385.
- Tetrahydrofolate <=> THF-L-glutamate. ATP + Tetrahydrofolate + L-Glutamate <=> ADP + Orthophosphate + THF-L-glutamate (R00942, EC 6.3.2.17). Catalysed by folylpolyglutamate synthase: MBM_00937, MBM_04246.
- Folate => Tetrahydrofolate. Tetrahydrofolate + 2 NADP+ <=> Folate + 2 NADPH + 2 H+ (R00940, EC 1.5.1.3). Catalysed by dihydrofolate reductase: MBM_00385.
- Dihydrofolate <=> Folate. Dihydrofolate + NADP+ <=> Folate + NADPH + H+ (R02236, EC 1.5.1.3). Catalysed by dihydrofolate reductase: MBM_00385.
- 4a-Hydroxytetrahydrobiopterin => Dihydrobiopterin. 4a-Hydroxytetrahydrobiopterin <=> Dihydrobiopterin + H2O (R04734, EC 4.2.1.96). Catalysed by 4a-hydroxytetrahydrobiopterin dehydratase: MBM_00631.
- 7,8-Dihydrobiopterin => Tetrahydrobiopterin. Tetrahydrobiopterin + NADP+ <=> 7,8-Dihydrobiopterin + NADPH + H+ (R11765, EC 1.5.1.3). Catalysed by dihydrofolate reductase: MBM_00385.
- Molybdoenzyme molybdenum cofactor => Thio-molybdenum cofactor. Molybdoenzyme molybdenum cofactor + L-Cysteine + Reduced acceptor + H+ <=> Thio-molybdenum cofactor + L-Alanine + H2O + Acceptor (R11583, EC 2.8.1.9). Catalysed by molybdenum cofactor sulfurtransferase: MBM_06139, MBM_08333.
- Chorismate => 4-Amino-4-deoxychorismate. Chorismate + L-Glutamine <=> 4-Amino-4-deoxychorismate + L-Glutamate (R01716, EC 2.6.1.85). Catalysed by para-aminobenzoate synthetase: MBM_05678.
- 4-Amino-4-deoxychorismate => 4-Aminobenzoate. 4-Amino-4-deoxychorismate <=> 4-Aminobenzoate + Pyruvate (R05553, EC 4.1.3.38). Catalysed by 4-amino-4-deoxychorismate lyase: MBM_05304, MBM_07941.
- THF-polyglutamate <=> THF-polyglutamate. ATP + THF-polyglutamate(n) + L-Glutamate <=> ADP + Orthophosphate + THF-polyglutamate(n+1) (R04241, EC 6.3.2.17). Catalysed by folylpolyglutamate synthase: MBM_00937, MBM_04246.
